One subsystem of Path2Models BMID000000142260, a genome-scale metabolic model of Candidatus Nitrosopumilus koreensis AR1: 1 reaction and 3 genes.
The model assigns no subsystems; reactions are grouped by the KEGG pathway of their KEGG reaction, so a group may be only a fragment of its pathway. Arrows are two-way because the pipeline did not curate directions.

1. benzene,NADH:oxygene 1,2-oxidoreductase, EC 1.14.12.3
   H(+) + NADH(2-) + benzene + dioxygen ⇌ cis-1,2-dihydrobenzene-1,2-diol + NAD(+)  (intracellular)
   Genes: NKOR_RS01420 [NKOR_01390] or NKOR_RS02540 [NKOR_02550] or NKOR_RS05445 [NKOR_05465]

Subsystem: Chlorocyclohexane and chlorobenzene degradation